Tetrahydrofolate interconversion in Streptosporangium roseum DSM 43021

Class: One-carbon metabolism. Proteins placed by automatic annotation (unreviewed entries).

Member: glycine hydroxymethyltransferase (EC 2.1.2.1). Genes: glyA (Sros_1661, D2ARX3), glyA (Sros_6691, D2B3W5)
  (6R)-5,10-methylene-5,6,7,8-tetrahydrofolate + glycine + H2O = (6S)-5,6,7,8-tetrahydrofolate + L-serine [RHEA:15481]
Member: methylenetetrahydrofolate reductase (NADH) (EC 1.5.1.54); methylenetetrahydrofolate reductase [NAD(P)H] (EC 1.5.1.20). Genes: Sros_2788 (D2B6I2)
  (6S)-5-methyl-5,6,7,8-tetrahydrofolate + NAD(+) = (6R)-5,10-methylene-5,6,7,8-tetrahydrofolate + NADH + H(+) [RHEA:19821]
Member: methylenetetrahydrofolate dehydrogenase (NADP(+)) (EC 1.5.1.5); methenyltetrahydrofolate cyclohydrolase (EC 3.5.4.9). Genes: folD (Sros_0348, D2B0X3), folD (Sros_1250, D2BD07)
  (6R)-5,10-methylene-5,6,7,8-tetrahydrofolate + NADP(+) = (6R)-5,10-methenyltetrahydrofolate + NADPH [RHEA:22812]
  (6R)-5,10-methenyltetrahydrofolate + H2O = (6R)-10-formyltetrahydrofolate + H(+) [RHEA:23700]
Other members. Genes: Sros_8985 (D2B971)
